Molybdopterin biosynthesis in Pseudothermotoga thermarum DSM 5069

Class: Cofactor biosynthesis. Proteins placed by automatic annotation (unreviewed entries).

Member: molybdopterin molybdotransferase (EC 2.10.1.1). Genes: Theth_0439 (F7YW45), Theth_0441 (F7YW47)
  adenylyl-molybdopterin + molybdate = Mo-molybdopterin + AMP + H(+) [RHEA:35047]
Member: GTP 3',8-cyclase (EC 4.1.99.22). Genes: Theth_0535 (F7YXI3)
  GTP + AH2 + S-adenosyl-L-methionine = (8S)-3',8-cyclo-7,8-dihydroguanosine 5'-triphosphate + 5'-deoxyadenosine + L-methionine + A + H(+) [RHEA:49576]
Member: cyclic pyranopterin monophosphate synthase (EC 4.6.1.17). Genes: moaC (Theth_0536, F7YXI4)
  (8S)-3',8-cyclo-7,8-dihydroguanosine 5'-triphosphate = cyclic pyranopterin phosphate + diphosphate [RHEA:49580]
Other members. Genes: Theth_0440 (F7YW46)
